Base excision repair - Marinobacter similis
KEGG pathway msx03410
Organism: Marinobacter similis (Prokaryotes > Bacteria > other Gammaproteobacteria > Marinobacter)
Genes are placed on KEGG's reference pathway by orthology. The organism may not use every step.
Class: Genetic Information Processing > Replication and repair

Base excision repair (BER) is the predominant DNA damage repair pathway for the processing of small base lesions, derived from oxidation and alkylation damages. BER is normally defined as DNA repair initiated by lesion-specific DNA glycosylases and completed by either of the two sub-pathways: short-patch BER where only one nucleotide is replaced and long-patch BER where 2-13 nucleotides are replaced. Each sub-pathway of BER relies on the formation of protein complexes that assemble at the site of the DNA lesion and facilitate repair in a coordinated fashion. This process of complex formation appears to provide an increase in specificity and efficiency to the BER pathway, thereby facilitating the maintenance of genome integrity by preventing the accumulation of highly toxic repair intermediates.

## Genes
  AU14_17105: endonuclease IV [K10773; EC 3.2.2.-, 4.2.99.18]
  AU14_09505: uracil-DNA glycosylase [K03648; EC 3.2.2.27]
  AU14_15855: 5-hydroxymethyluracil DNA glycosylase [K10563; EC 3.2.2.23, 4.2.99.18]
  AU14_11055: endoribonuclease SymE [K05522; EC 3.2.2.-, 4.2.99.18]
  AU14_15490: 3-methyladenine DNA glycosylase [K01247; EC 3.2.2.21]
  AU14_07445: DNA-3-methyladenine glycosylase [K01246; EC 3.2.2.20]
  AU14_01725: exodeoxyribonuclease III [K01142; EC 3.1.11.2]
  AU14_11760: catabolite repression control protein [K01142; EC 3.1.11.2]
